# Coenzyme metabolism > prenylquinone biosynthesis > accessory protein activities > accessory protein (COQ4)

Organism: Aquilegia oxysepala
Source: MapMan bin assignment (PLAZA 5.0)

Genes assigned to this bin (2):
- Aqoxy3G03260
- Aqoxy4G03091

Identifier: 7.8.5.1
Parent bin: Coenzyme metabolism > prenylquinone biosynthesis > accessory protein activities
